# Neuroactive ligand signaling - Plasmodium adleri
KEGG pathway plag04082
Organism: Plasmodium adleri (Eukaryotes > Protists > Alveolates > Apicomplexans)
The steps and any description are KEGG's general ones. This genome's genes are matched to them by orthology.
Class: Environmental Information Processing > Signaling molecules and interaction

Genes
PADL01_0934000 (39741868): protein kinase A [K04345; EC 2.7.11.11]
